A KEGG organism pathway
Organism: Pseudophryne corroboree (corroboree frog) (Eukaryotes > Animals > Amphibians > Anura)
The steps and any description are KEGG's general ones. This genome's genes are matched to them by orthology.

Interactions and regulation (reference wiring, genes placed by orthology)
* Key: -> activation, -| inhibition, => induced expression, =| repressed expression, --- binding, -+- dissociation, ..> indirect effect, -/- lost interaction, ... state change.
* 134966282 [KRAS] -> BRAF
* BRAF -> MAPK1
* TRAF4 -> MAP3K5
* MAP3K5 -> MAPK10/135054957 [JNK] (indirect effect)
* MAPK10/135054957 [JNK] -> JUN (phosphorylation)
* ATR -> TP63
* MAP3K7 -> MAP2K7 (phosphorylation)
* MAP2K7 -> MAPK10/135054957 [JNK] (phosphorylation)

Genes
* EIF5 (134981246): translation initiation factor 5 [K03262]
* PRDX4 (135050088): peroxiredoxin 2/4 [K03386; EC 1.11.1.24]
* BRAF (134933620): B-Raf proto-oncogene serine/threonine-protein kinase [K04365; EC 2.7.11.1]
* MAPK1 (135070633): mitogen-activated protein kinase 1/3 [K04371; EC 2.7.11.24]
* TAB2 (134909991): TAK1-binding protein 2 [K04404]
* MAP3K5 (134909952): mitogen-activated protein kinase kinase kinase 5 [K04426; EC 2.7.11.25]
* MAP3K7 (134909757): mitogen-activated protein kinase kinase kinase 7 [K04427; EC 2.7.11.25]
* MAP2K7 (134936582): mitogen-activated protein kinase kinase 7 [K04431; EC 2.7.12.2]
* MAPK10 (134912034): mitogen-activated protein kinase 8/9/10 (c-Jun N-terminal kinase) [K04440; EC 2.7.11.24]
* 135054957: mitogen-activated protein kinase 8/9/10 (c-Jun N-terminal kinase) [K04440; EC 2.7.11.24]
* JUN (134957390): transcription factor AP-1 [K04448]
* AIFM1 (135054999): apoptosis-inducing factor 1 [K04727; EC 1.-.-.-]
* MFN2 (134966805): mitofusin 2 [K06030; EC 3.6.5.-]
* ATR (134909285): serine/threonine-protein kinase ATR [K06640; EC 2.7.11.1]
* 134966282: GTPase KRas [K07827]
* RHOT1 (135056113): mitochondrial Rho GTPase 1 [K07870; EC 3.6.5.-]
* 134927502: cytochrome c [K08738]
* LATS2 (135001968): serine/threonine-protein kinase LATS1/2 [K08791; EC 2.7.11.1]
* EIF2AK3 (134929517): eukaryotic translation initiation factor 2-alpha kinase 3 [K08860; EC 2.7.11.1]
* ELF2 (134918388): E74-like factor 1/2/4 [K09428]
* TRAF4 (135049908): TNF receptor-associated factor 4 [K09848]
* TP63 (134909519): tumor protein p63 [K10149]
* BIRC6 (134910194): baculoviral IAP repeat-containing protein 6 (apollon) [K10586; EC 2.3.2.23]
* SAV1 (134980646): scaffold protein salvador [K16686]
* DNM1L (134933562): dynamin 1-like protein [K17065; EC 3.6.5.5]
* PARP1 (134910662): poly [ADP-ribose] polymerase 1 [K24070; EC 2.4.2.30]

The pathway described above: Apoptosis - fly - Pseudophryne corroboree (corroboree frog)
KEGG pathway pcob04214
Class: Cellular Processes > Cell growth and death

Apoptosis, or programmed cell death, is a critical factor in homeostasis in all multicellular organisms, playing a crucial role in removing excess unwanted cells without stimulation of an immune response. Caspases are the central components of the apoptotic response. In Drosophila, Dark promotes activation of the initiator caspase Dronc. Drosophila inhibitor of apoptosis protein 1 (DIAP1) inhibits Dronc and the effector caspases Drice and Dcp-1. RHG family proteins such as Rpr, Hid, Grim, Sickle, and Jafrac-2 promote cell death, in part by disrupting DIAP1's ability to inhibit caspase activity. Proapoptotic proteins such as caspases and RHG proteins are regulated through multiple pathways. The Drosophila steroid hormone ecdysone mediates cell death by controling the up-regulation of a number of proapoptotic genes. Cytotoxic stress such as DNA damage can activate P53, which in turn induces the expression of RHG genes. Eiger can initiate cell death through an IAP-sensitive cell death pathway via JNK signaling. Hid, a member of the RHG family, is negatively regulated by the epidermal growth factor (EGF) receptor-dependent survival signaling and positively regulated by the tumor suppressors Hippo, Salvador, and Warts.
